A KEGG organism pathway
Organism: Nitrosomonas domestica wSCUT-1
Projected from a reference pathway through KEGG orthologs, so not all of it need apply to this organism.
Only part of this genome's gene assignments is listed here.

[Reactions]
* 6-Thioxanthine 5'-monophosphate => 6-Thioguanosine monophosphate. 6-Thioxanthine 5'-monophosphate + ATP + L-Glutamine + H2O <=> 6-Thioguanosine monophosphate + AMP + Diphosphate + L-Glutamate (R08244, EC 6.3.5.2). Catalysed by GMP synthase (glutamine-hydrolysing): guaA (RBH92_08950).

Name of this pathway: Drug metabolism - other enzymes - Nitrosomonas domestica wSCUT-1
KEGG pathway ndm00983
Class: Metabolism > Xenobiotics biodegradation and metabolism
